FMN biosynthesis in Microbispora rosea

Class: Cofactor biosynthesis. Proteins placed by automatic annotation (unreviewed entries).

Sub-pathway: FMN from riboflavin (ATP route)
Step 1 of 1: riboflavin kinase (EC 2.7.1.26); FAD synthase (EC 2.7.7.2). Genes: SAMN05421833_13175 (A0A1N7GQW5)
  riboflavin + ATP = FMN + ADP + H(+) [RHEA:14357]
  FMN + ATP + H(+) = FAD + diphosphate [RHEA:17237]
